Biosynthesis of secondary metabolites in Zygosaccharomyces rouxii (part 2 of 6)
Subsystem of ecModel_batch_improved (Yeast-Species-GEMs, ec_Zygosaccharomyces_rouxii_GEM), a genome-scale metabolic model of Zygosaccharomyces rouxii. It holds 869 reactions and 245 genes.

189. mannose-1-phosphate guanylyltransferase (r_0722), EC 2.7.7.13
   D-mannose 1-phosphate + GTP + H+ -> diphosphate + GDP-alpha-D-mannose  (cytoplasm)
   Genes: C5DRB6_ZYGRC

190. phosphomannomutase (No1) (r_0902No1)
   D-mannose 1-phosphate + 6.3131e-05 prot_C5DX58 -> D-mannose 6-phosphate  (cytoplasm)
   Genes: C5DX58_ZYGRC

191. phosphofructokinase (No2) (r_0886No2)
   pmet_r_0886 + 7.7809e-07 prot_C5DVS9 -> ADP + D-fructose 1,6-bisphosphate + H+  (cytoplasm)
   Genes: C5DVS9_ZYGRC

192. ribulose 5-phosphate 3-epimerase (reversible) (No1) (r_0984_REVNo1)
   D-xylulose 5-phosphate + 2.1368e-07 prot_C5DV34 -> D-ribulose 5-phosphate  (cytoplasm)
   Genes: C5DV34_ZYGRC

193. 3,4-dihydroxy-2-butanone-4-phosphate synthase (No1) (r_0038No1)
   D-ribulose 5-phosphate + 3.9683e-05 prot_C5DR87 -> 2-hydroxy-3-oxobutyl phosphate + formate + H+  (cytoplasm)
   Genes: C5DR87_ZYGRC

194. ribulose 5-phosphate 3-epimerase (No1) (r_0984No1)
   D-ribulose 5-phosphate + 2.1368e-07 prot_C5DV34 -> D-xylulose 5-phosphate  (cytoplasm)
   Genes: C5DV34_ZYGRC

195. phosphopentomutase (reversible) (r_0907_REV), EC 5.4.2.2, 5.4.2.7
   ribose-5-phosphate -> alpha-D-ribose 1-phosphate(2-)  (cytoplasm)
   Genes: C5DZ94_ZYGRC or ZYRO0G14212g [C5E0N3_ZYGRC]

196. phosphopentomutase (r_0907), EC 5.4.2.2, 5.4.2.7
   alpha-D-ribose 1-phosphate(2-) -> ribose-5-phosphate  (cytoplasm)
   Genes: C5DZ94_ZYGRC or ZYRO0G14212g [C5E0N3_ZYGRC]

197. ribose-5-phosphate isomerase (reversible) (r_0982_REV), EC 5.3.1.6
   ribose-5-phosphate -> D-ribulose 5-phosphate  (cytoplasm)
   Genes: C5E421_ZYGRC

198. guanosine phosphorylase (reversible) (No1) (r_0949_REVNo1)
   alpha-D-ribose 1-phosphate(2-) + guanine + 1.7581e-06 prot_C5DYA3 -> guanosine + phosphate  (cytoplasm)
   Genes: C5DYA3_ZYGRC

199. guanosine phosphorylase (No1) (r_0949No1)
   guanosine + phosphate + 4.7081e-06 prot_C5DYA3 -> alpha-D-ribose 1-phosphate(2-) + guanine  (cytoplasm)
   Genes: C5DYA3_ZYGRC

200. inosine phosphorylase (reversible) (No1) (r_0951_REVNo1)
   alpha-D-ribose 1-phosphate(2-) + hypoxanthine + 2.1872e-06 prot_C5DYA3 -> inosine + phosphate  (cytoplasm)
   Genes: C5DYA3_ZYGRC

201. inosine phosphorylase (No1) (r_0951No1)
   inosine + phosphate + 2.3343e-06 prot_C5DYA3 -> alpha-D-ribose 1-phosphate(2-) + hypoxanthine  (cytoplasm)
   Genes: C5DYA3_ZYGRC

202. ATP phosphoribosyltransferase (r_0225), EC 2.4.2.17
   ATP + PRPP -> 5-phosphoribosyl-ATP + diphosphate  (cytoplasm)
   Genes: C5DWQ6_ZYGRC

203. phosphoribosyl-ATP pyrophosphatase (r_0910), EC 1.1.1.23, 3.5.4.19, 3.6.1.31
   5-phosphoribosyl-ATP + H2O -> 1-(5-phosphoribosyl)-5'-AMP + diphosphate + H+  (cytoplasm)
   Genes: C5DZ22_ZYGRC

204. phosphoribosyl-AMP cyclohydrolase (r_0909), EC 1.1.1.23, 3.5.4.19, 3.6.1.31
   1-(5-phosphoribosyl)-5'-AMP + H2O -> 1-(5-phospho-D-ribosyl)-5-[(5-phospho-D-ribosylamino)methylideneamino]imidazole-4-carboxamide  (cytoplasm)
   Genes: C5DZ22_ZYGRC

205. 1-(5-phosphoribosyl)-5-[(5-phosphoribosylamino)methylideneamino)imidazole-4-carboxamide isomerase (No1) (r_0007No1)
   1-(5-phospho-D-ribosyl)-5-[(5-phospho-D-ribosylamino)methylideneamino]imidazole-4-carboxamide + 8.6806e-06 prot_C5DWL4 -> 5-[(5-phospho-1-deoxy-D-ribulos-1-ylamino)methylideneamino]-1-(5-phospho-D-ribosyl)imidazole-4-carboxamide  (cytoplasm)
   Genes: C5DWL4_ZYGRC

206. Imidazole-glycerol-3-phosphate synthase (No1) (r_0563No1)
   5-[(5-phospho-1-deoxy-D-ribulos-1-ylamino)methylideneamino]-1-(5-phospho-D-ribosyl)imidazole-4-carboxamide + L-glutamine + 2.3742e-05 prot_C5E1L8 -> AICAR + D-erythro-1-(imidazol-4-yl)glycerol 3-phosphate + H+ + L-glutamate  (cytoplasm)
   Genes: C5E1L8_ZYGRC

207. imidazoleglycerol-phosphate dehydratase (No1) (r_0564No1)
   D-erythro-1-(imidazol-4-yl)glycerol 3-phosphate + 0.00010753 prot_Q9UVE1 -> 3-(imidazol-4-yl)-2-oxopropyl dihydrogen phosphate + H2O  (cytoplasm)
   Genes: HIS7 [HIS7_ZYGRC]

208. phosphoribosylpyrophosphate amidotransferase (No1) (r_0915No1)
   H2O + L-glutamine + PRPP + 0.0023148 prot_C5DVJ1 -> 5-phosphoribosylamine + diphosphate + L-glutamate  (cytoplasm)
   Genes: C5DVJ1_ZYGRC

209. aldehyde dehydrogenase (isoamyl alcohol, NAD) (arm) (arm_r_0179)
   3-methylbutanal + H+ + NADH -> pmet_r_0179  (cytoplasm)
   Genes: ZYRO0C12562g [C5DTZ6_ZYGRC] or ZYRO0G03410g [C5DZD3_ZYGRC] or ZYRO0C12562g [C5DTZ6_ZYGRC] or C5DYB4_ZYGRC

210. aldehyde dehydrogenase (isoamyl alcohol, NAD) (No1) (r_0179No1)
   8.0515e-06 prot_C5DTZ6 + pmet_r_0179 -> isoamylol + NAD  (cytoplasm)
   Genes: ZYRO0C12562g [C5DTZ6_ZYGRC]

211. aldehyde dehydrogenase (isoamyl alcohol, NAD) (No2) (r_0179No2)
   8.0515e-06 prot_C5DZD3 + pmet_r_0179 -> isoamylol + NAD  (cytoplasm)
   Genes: ZYRO0G03410g [C5DZD3_ZYGRC]

212. aldehyde dehydrogenase (isoamyl alcohol, NAD) (No3) (r_0179No3)
   8.0515e-06 prot_C5DYB4 + pmet_r_0179 -> isoamylol + NAD  (cytoplasm)
   Genes: ZYRO0C12562g [C5DTZ6_ZYGRC]

213. acetyl-CoA C-acetyltransferase (r_0103), EC 2.3.1.9
   2 acetyl-CoA -> acetoacetyl-CoA + CoA  (cytoplasm)
   Genes: C5DPE5_ZYGRC

214. acetyl-CoA C-acetyltransferase (reversible) (r_0103_REV), EC 2.3.1.9
   acetoacetyl-CoA + CoA -> 2 acetyl-CoA  (cytoplasm)
   Genes: C5DPE5_ZYGRC

215. acetyl-CoA carboxylase, reaction (r_0109), EC 6.3.4.14
   acetyl-CoA + ATP + bicarbonate -> ADP + H+ + malonyl-CoA + phosphate  (cytoplasm)
   Genes: C5DXL1_ZYGRC and C5DVR9_ZYGRC

216. malate synthase (r_0716), EC 2.3.3.9
   acetyl-CoA + glyoxylate + H2O -> (S)-malate + CoA + H+  (cytoplasm)
   Genes: C5DSE8_ZYGRC

217. hydroxymethylglutaryl CoA synthase (No1) (r_0559No1)
   acetoacetyl-CoA + acetyl-CoA + H2O + 0.0041646 prot_C5DP64 -> 3-hydroxy-3-methylglutaryl-CoA + CoA + H+  (cytoplasm)
   Genes: C5DP64_ZYGRC

218. hydroxymethylglutaryl CoA reductase (No1) (r_0558No1)
   3-hydroxy-3-methylglutaryl-CoA + 2 H+ + 2 NADPH + 8.79044e-08 prot_C5DS84 -> (R)-mevalonate + CoA + 2 NADP(+)  (cytoplasm)
   Genes: C5DS84_ZYGRC

219. mevalonate kinase (atp) (No1) (r_0735No1)
   (R)-mevalonate + ATP + 1.2684e-05 prot_C5DY09 -> (R)-5-phosphomevalonic acid + ADP + H+  (cytoplasm)
   Genes: C5DY09_ZYGRC

220. phosphomevalonate kinase (No1) (r_0904No1)
   (R)-5-phosphomevalonic acid + ATP + 2.7233e-05 prot_C5DPU0 -> (R)-5-diphosphomevalonic acid + ADP  (cytoplasm)
   Genes: C5DPU0_ZYGRC

221. mevalonate pyrophoshate decarboxylase (No1) (r_0739No1)
   (R)-5-diphosphomevalonic acid + ATP + 5.6689e-05 prot_C5DWS8 -> ADP + CO2 + isopentenyl diphosphate + phosphate  (cytoplasm)
   Genes: C5DWS8_ZYGRC

222. dimethylallyltranstransferase (r_0355), EC 2.5.1.1, 2.5.1.10
   isopentenyl diphosphate + prenyl diphosphate(3-) -> diphosphate + geranyl diphosphate  (cytoplasm)
   Genes: C5E173_ZYGRC

223. geranyltranstransferase (r_0462), EC 2.5.1.1, 2.5.1.10
   geranyl diphosphate + isopentenyl diphosphate -> farnesyl diphosphate + diphosphate  (cytoplasm)
   Genes: C5E173_ZYGRC

224. farnesyltranstransferase (r_0373), EC 2.5.1.-, 2.5.1.1, 2.5.1.10, 2.5.1.29
   farnesyl diphosphate + isopentenyl diphosphate -> geranylgeranyl diphosphate + diphosphate  (cytoplasm)
   Genes: C5DV58_ZYGRC

225. squalene synthase (r_1012), EC 2.5.1.21
   2 farnesyl diphosphate + H+ + NADPH -> 2 diphosphate + NADP(+) + squalene  (cytoplasm)
   Genes: C5DP71_ZYGRC

226. isopentenyl-diphosphate D-isomerase (r_0667), EC 5.3.3.2
   isopentenyl diphosphate -> prenyl diphosphate(3-)  (cytoplasm)
   Genes: C5DY75_ZYGRC

227. isopentenyl-diphosphate D-isomerase (reversible) (r_0667_REV), EC 5.3.3.2
   prenyl diphosphate(3-) -> isopentenyl diphosphate  (cytoplasm)
   Genes: C5DY75_ZYGRC

228. mevalonate kinase (ctp) (No1) (r_0736No1)
   (R)-mevalonate + CTP + 1.2684e-05 prot_C5DY09 -> (R)-5-phosphomevalonic acid + CDP + H+  (cytoplasm)
   Genes: C5DY09_ZYGRC

229. nucleoside diphosphate kinase (No1) (r_0795No1)
   ATP + CDP + 1.3323e-07 prot_C5DWY9 -> ADP + CTP  (cytoplasm)
   Genes: C5DWY9_ZYGRC

230. mevalonate kinase (gtp) (No1) (r_0737No1)
   (R)-mevalonate + GTP + 1.2684e-05 prot_C5DY09 -> (R)-5-phosphomevalonic acid + GDP + H+  (cytoplasm)
   Genes: C5DY09_ZYGRC

231. mevalonate kinase (UTP) (No1) (r_0738No1)
   (R)-mevalonate + UTP + 1.2684e-05 prot_C5DY09 -> (R)-5-phosphomevalonic acid + H+ + UDP  (cytoplasm)
   Genes: C5DY09_ZYGRC

232. acetyl-CoA synthetase (No2) (r_0112No2)
   pmet_r_0112 + 4.1708e-06 prot_C5DYN3 -> acetyl-CoA + AMP + diphosphate  (cytoplasm)
   Genes: C5DYN3_ZYGRC

233. 4-hydroxy-L-threonine synthase (r_0069), EC 4.2.3.1
   4-(phosphonooxy)-L-threonine + H2O -> 4-hydroxy-L-threonine + phosphate  (cytoplasm)
   Genes: C5DVQ5_ZYGRC

234. acetyl-CoA C-acyltransferase (palmitoyl-CoA) (r_0100), EC 2.3.1.16
   3-oxooctadecanoyl-CoA + CoA -> acetyl-CoA + palmitoyl-CoA  (peroxisome)
   Genes: C5DSG5_ZYGRC

235. citrate synthase, peroxisomal (r_0301), EC 2.3.3.16
   acetyl-CoA + H2O + oxaloacetate -> citrate + CoA + H+  (peroxisome)
   Genes: C5E4A5_ZYGRC

236. malate synthase (r_0717), EC 2.3.3.9
   acetyl-CoA + glyoxylate + H2O -> (S)-malate + CoA + H+  (peroxisome)
   Genes: C5DSE8_ZYGRC

237. malate dehydrogenase, peroxisomal (r_0715), EC 1.1.1.37
   (S)-malate + NAD -> H+ + NADH + oxaloacetate  (peroxisome)
   Genes: C5DQ43_ZYGRC

238. malate dehydrogenase, peroxisomal (reversible) (r_0715_REV), EC 1.1.1.37
   H+ + NADH + oxaloacetate -> (S)-malate + NAD  (peroxisome)
   Genes: C5DQ43_ZYGRC

239. aspartate transaminase (reversible) (No1) (r_0218_REVNo1)
   L-glutamate [peroxisome] + oxaloacetate [peroxisome] + 4.8393e-07 prot_C5DRL3 [cytoplasm] -> 2-oxoglutarate [peroxisome] + L-aspartate [peroxisome]
   Genes: C5DRL3_ZYGRC

240. aspartate transaminase (No1) (r_0218No1)
   2-oxoglutarate [peroxisome] + L-aspartate [peroxisome] + 8.6266e-07 prot_C5DRL3 [cytoplasm] -> L-glutamate [peroxisome] + oxaloacetate [peroxisome]
   Genes: C5DRL3_ZYGRC

241. tyrosine transaminase (No1) (r_1065No1)
   3-(4-hydroxyphenyl)pyruvate [peroxisome] + L-glutamate [peroxisome] + 1.9841e-05 prot_C5DRL3 [cytoplasm] -> 2-oxoglutarate [peroxisome] + L-tyrosine [peroxisome]
   Genes: C5DRL3_ZYGRC

242. L-erythro-4-hydroxyglutamate:2-oxoglutarate aminotransferase (No1) (r_0683No1)
   2-oxoglutarate [peroxisome] + erythro-4-hydroxy-L-glutamic acid [peroxisome] + 8.6266e-07 prot_C5DRL3 [cytoplasm] -> 4-hydroxy-2-oxoglutarate [peroxisome] + L-glutamate [peroxisome]
   Genes: C5DRL3_ZYGRC

243. acyl-CoA oxidase (hexadecanoyl-CoA) (r_0123), EC 1.3.3.6
   oxygen + palmitoyl-CoA -> hexadec-2-enoyl-CoA + hydrogen peroxide  (peroxisome)
   Genes: C5E4S2_ZYGRC

244. peroxisomal acyl-CoA thioesterase (r_0847), EC 3.1.2.2
   H2O + palmitoyl-CoA -> CoA + H+ + palmitate  (peroxisome)
   Genes: C5E0C2_ZYGRC or ZYRO0F13552g [C5DYJ6_ZYGRC]

245. acetyl-CoA C-acyltransferase (tetracosanoyl-CoA) (r_0101), EC 2.3.1.16
   3-oxohexacosanoyl-CoA + CoA -> acetyl-CoA + tetracosanoyl-CoA  (peroxisome)
   Genes: C5DSG5_ZYGRC

246. acyl-CoA oxidase (tetracosanoyl-CoA) (r_2241), EC 1.3.3.6
   oxygen + tetracosanoyl-CoA -> hydrogen peroxide + trans-tetracos-2-enoyl-CoA  (peroxisome)
   Genes: C5E4S2_ZYGRC

247. acetyl-CoA C-acyltransferase (myristoyl-CoA) (r_0102), EC 2.3.1.16
   3-oxopalmitoyl-CoA + CoA -> acetyl-CoA + myristoyl-CoA  (peroxisome)
   Genes: C5DSG5_ZYGRC

248. acyl-CoA oxidase (tetradecanoyl-CoA) (r_0125), EC 1.3.3.6
   myristoyl-CoA + oxygen -> hydrogen peroxide + trans-tetradec-2-enoyl-CoA  (peroxisome)
   Genes: C5E4S2_ZYGRC

249. peroxisomal acyl-CoA thioesterase (r_0848), EC 3.1.2.2
   H2O + myristoyl-CoA -> CoA + H+ + myristate  (peroxisome)
   Genes: C5E0C2_ZYGRC or ZYRO0F13552g [C5DYJ6_ZYGRC]

250. acetyl-CoA C-acyltransferase (lauroyl-CoA) (r_0105), EC 2.3.1.16
   3-oxotetradecanoyl-CoA + CoA -> acetyl-CoA + lauroyl-CoA  (peroxisome)
   Genes: C5DSG5_ZYGRC

251. acyl-CoA oxidase (dodecanoyl-CoA) (r_0121), EC 1.3.3.6
   lauroyl-CoA + oxygen -> hydrogen peroxide + trans-dodec-2-enoyl-CoA  (peroxisome)
   Genes: C5E4S2_ZYGRC

252. peroxisomal acyl-CoA thioesterase (r_0845), EC 3.1.2.2
   H2O + lauroyl-CoA -> CoA + H+ + laurate  (peroxisome)
   Genes: C5E0C2_ZYGRC or ZYRO0F13552g [C5DYJ6_ZYGRC]

253. acetyl-CoA C-acyltransferase (octanoyl-CoA) (r_0106), EC 2.3.1.16
   3-oxodecanoyl-CoA + CoA -> acetyl-CoA + octanoyl-CoA  (peroxisome)
   Genes: C5DSG5_ZYGRC

254. peroxisomal acyl-CoA thioesterase (r_0850), EC 3.1.2.2
   H2O + octanoyl-CoA -> CoA + H+ + octanoate  (peroxisome)
   Genes: C5E0C2_ZYGRC or ZYRO0F13552g [C5DYJ6_ZYGRC]

255. acyl-CoA oxidase (octanoyl-CoA) (r_2238), EC 1.3.3.6
   octanoyl-CoA + oxygen -> hydrogen peroxide + trans-oct-2-enoyl-CoA  (peroxisome)
   Genes: C5E4S2_ZYGRC

256. acetyl-CoA C-acyltransferase (decanoyl-CoA) (r_0107), EC 2.3.1.16
   3-oxolauroyl-CoA + CoA -> acetyl-CoA + decanoyl-CoA  (peroxisome)
   Genes: C5DSG5_ZYGRC

257. acyl-CoA oxidase (decanoyl-CoA) (r_0120), EC 1.3.3.6
   decanoyl-CoA + oxygen -> hydrogen peroxide + trans-dec-2-enoyl-CoA  (peroxisome)
   Genes: C5E4S2_ZYGRC

258. peroxisomal acyl-CoA thioesterase (r_0844), EC 3.1.2.2
   decanoyl-CoA + H2O -> CoA + decanoate + H+  (peroxisome)
   Genes: C5E0C2_ZYGRC or ZYRO0F13552g [C5DYJ6_ZYGRC]

259. acyl-CoA oxidase (hexacosanoyl-CoA) (r_0122), EC 1.3.3.6
   hexacosanoyl-CoA + oxygen -> hydrogen peroxide + trans-hexacos-2-enoyl-CoA  (peroxisome)
   Genes: C5E4S2_ZYGRC

260. adenosine monophosphate deaminase (r_0143), EC 3.5.4.6
   AMP + H+ + H2O -> ammonium + IMP  (cytoplasm)
   Genes: C5DWD1_ZYGRC

261. mitochondrial alcohol dehydrogenase (r_0165), EC 1.1.1.1
   acetaldehyde + H+ + NADH -> ethanol + NAD  (mitochondrion)
   Genes: ZYRO0C12562g [C5DTZ6_ZYGRC] or ZYRO0G03410g [C5DZD3_ZYGRC] or ZYRO0C12562g [C5DTZ6_ZYGRC]

262. aldehyde dehydrogenase (2-methylbutanol, NAD) (r_0167), EC 1.1.1.1
   2-methylbutanal + H+ + NADH -> 2-methylbutanol + NAD  (mitochondrion)
   Genes: ZYRO0C12562g [C5DTZ6_ZYGRC] or ZYRO0G03410g [C5DZD3_ZYGRC] or ZYRO0C12562g [C5DTZ6_ZYGRC]

263. aldehyde dehydrogenase (2-phenylethanol, NAD) (r_0170), EC 1.1.1.1
   H+ + NADH + phenylacetaldehyde -> 2-phenylethanol + NAD  (mitochondrion)
   Genes: ZYRO0C12562g [C5DTZ6_ZYGRC] or ZYRO0G03410g [C5DZD3_ZYGRC] or ZYRO0C12562g [C5DTZ6_ZYGRC]

264. aldehyde dehydrogenase (2-phenylethanol, NADP) (r_0171), EC 1.1.1.2
   H+ + NADPH + phenylacetaldehyde -> 2-phenylethanol + NADP(+)  (cytoplasm)
   Genes: ZYRO0G10318g [C5E073_ZYGRC]

265. aldehyde dehydrogenase (3-aminopropanal, NAD) (r_0172), EC 1.2.1.3
   3-aminopropanal + H2O + NAD -> beta-alanine + 2 H+ + NADH  (cytoplasm)
   Genes: ZYRO0A07216g [C5DPY8_ZYGRC] or C5DPZ0_ZYGRC

266. aldehyde dehydrogenase (acetylaldehyde, NAD) (r_0174), EC 1.2.1.5
   acetaldehyde + H2O + NAD -> acetate + 2 H+ + NADH  (mitochondrion)
   Genes: C5DSI8_ZYGRC or C5DTH7_ZYGRC

267. acetyl-CoA synthetase (arm) (arm_r_0113)
   acetate + ATP + CoA -> pmet_r_0113  (mitochondrion)
   Genes: C5DSJ7_ZYGRC or C5DYN3_ZYGRC

268. acetyl-CoA synthetase (No1) (r_0113No1)
   4.1708e-06 prot_C5DSJ7 [cytoplasm] + pmet_r_0113 [mitochondrion] -> acetyl-CoA [mitochondrion] + AMP [mitochondrion] + diphosphate [mitochondrion]
   Genes: C5DSJ7_ZYGRC

269. 2-isopropylmalate synthase (r_0025), EC 2.3.3.13
   3-methyl-2-oxobutanoate + acetyl-CoA + H2O -> 2-isopropylmalate + CoA + H+  (mitochondrion)
   Genes: C5DRM6_ZYGRC or ZYRO0C05324g [C5DT42_ZYGRC]

270. acetyl-CoA C-acetyltransferase (r_0104), EC 2.3.1.9
   2 acetyl-CoA -> acetoacetyl-CoA + CoA  (mitochondrion)
   Genes: C5DPE5_ZYGRC

271. acetyl-CoA C-acetyltransferase (reversible) (r_0104_REV), EC 2.3.1.9
   acetoacetyl-CoA + CoA -> 2 acetyl-CoA  (mitochondrion)
   Genes: C5DPE5_ZYGRC

272. acetyl-Coa carboxylase (r_0108), EC 6.3.4.14, 6.4.1.2
   acetyl-CoA + ATP + bicarbonate -> ADP + H+ + malonyl-CoA + phosphate  (mitochondrion)
   Genes: C5DVR9_ZYGRC

273. citrate synthase (r_0300), EC 2.3.3.1
   acetyl-CoA + H2O + oxaloacetate -> citrate + CoA + H+  (mitochondrion)
   Genes: C5E4A5_ZYGRC or C5DXE7_ZYGRC

274. citrate to cis-aconitate(3-) (arm) (arm_r_0302)
   citrate -> pmet_r_0302  (mitochondrion)
   Genes: C5DUM4_ZYGRC or C5E1M3_ZYGRC

275. citrate to cis-aconitate(3-) (No1) (r_0302No1)
   1.382e-10 prot_C5DUM4 [cytoplasm] + pmet_r_0302 [mitochondrion] -> cis-aconitate [mitochondrion] + H2O [mitochondrion]
   Genes: C5DUM4_ZYGRC

276. cis-aconitate(3-) to isocitrate (arm) (arm_r_0280)
   cis-aconitate + H2O -> pmet_r_0280  (mitochondrion)
   Genes: C5DUM4_ZYGRC or C5E1M3_ZYGRC

277. cis-aconitate(3-) to isocitrate (No1) (r_0280No1)
   pmet_r_0280 [mitochondrion] + 1.382e-10 prot_C5DUM4 [cytoplasm] -> isocitrate [mitochondrion]
   Genes: C5DUM4_ZYGRC

278. isocitrate dehydrogenase (NAD+) (r_0658), EC 1.1.1.41
   isocitrate + NAD -> 2-oxoglutarate + CO2 + NADH  (mitochondrion)
   Genes: C5DV03_ZYGRC and C5DW19_ZYGRC

279. isoleucine transaminase (No1) (r_0664No1)
   2-oxoglutarate [mitochondrion] + L-isoleucine [mitochondrion] + 2.584e-07 prot_C5E1Q1 [cytoplasm] -> (S)-3-methyl-2-oxopentanoate [mitochondrion] + L-glutamate [mitochondrion]
   Genes: C5E1Q1_ZYGRC

280. isoleucine transaminase (reversible) (No1) (r_0664_REVNo1)
   (S)-3-methyl-2-oxopentanoate [mitochondrion] + L-glutamate [mitochondrion] + 2.584e-07 prot_C5E1Q1 [cytoplasm] -> 2-oxoglutarate [mitochondrion] + L-isoleucine [mitochondrion]
   Genes: C5E1Q1_ZYGRC

281. L-erythro-4-hydroxyglutamate:2-oxoglutarate aminotransferase (No1) (r_0682No1)
   2-oxoglutarate [mitochondrion] + erythro-4-hydroxy-L-glutamic acid [mitochondrion] + 8.6266e-07 prot_C5DZC7 [cytoplasm] -> 4-hydroxy-2-oxoglutarate [mitochondrion] + L-glutamate [mitochondrion]
   Genes: C5DZC7_ZYGRC

282. acteylornithine transaminase (r_0118), EC 2.6.1.11
   2-acetamido-5-oxopentanoate + L-glutamate -> 2-oxoglutarate + N(2)-acetyl-L-ornithine  (mitochondrion)
   Genes: C5DSV7_ZYGRC

283. leucine transaminase (No1) (r_0700No1)
   2-oxoglutarate [mitochondrion] + L-leucine [mitochondrion] + 3.0933e-07 prot_C5E1Q1 [cytoplasm] -> 4-methyl-2-oxopentanoate [mitochondrion] + L-glutamate [mitochondrion]
   Genes: C5E1Q1_ZYGRC

284. leucine transaminase (reversible) (No1) (r_0700_REVNo1)
   4-methyl-2-oxopentanoate [mitochondrion] + L-glutamate [mitochondrion] + 2.584e-07 prot_C5E1Q1 [cytoplasm] -> 2-oxoglutarate [mitochondrion] + L-leucine [mitochondrion]
   Genes: C5E1Q1_ZYGRC

285. oxoglutarate dehydrogenase (lipoamide) (No1) (r_0832No1)
   2-oxoglutarate [mitochondrion] + H+ [mitochondrion] + lipoamide [mitochondrion] + 4.2801e-07 prot_C5DXA8 [cytoplasm] + 4.2801e-07 prot_C5DP90 [cytoplasm] + 4.2801e-07 prot_C5DY60 [cytoplasm] -> CO2 [mitochondrion] + S(8)-succinyldihydrolipoamide [mitochondrion]
   Genes: C5DY60_ZYGRC and C5DXA8_ZYGRC and C5DP90_ZYGRC

286. oxoglutarate dehydrogenase (dihydrolipoamide S-succinyltransferase) (No1) (r_0831No1)
   CoA [mitochondrion] + S(8)-succinyldihydrolipoamide [mitochondrion] + 3.0899e-07 prot_C5DXA8 [cytoplasm] + 3.0899e-07 prot_C5DP90 [cytoplasm] + 3.0899e-07 prot_C5DY60 [cytoplasm] -> dihydrolipoamide [mitochondrion] + succinyl-CoA [mitochondrion]
   Genes: C5DY60_ZYGRC and C5DXA8_ZYGRC and C5DP90_ZYGRC

287. glycine-cleavage complex (lipoamide) (arm) (arm_r_0505)
   dihydrolipoamide + NAD -> pmet_r_0505  (mitochondrion)
   Genes: (C5DSK7_ZYGRC and C5DPI0_ZYGRC and C5DXA8_ZYGRC and C5E4R6_ZYGRC) or (C5DY60_ZYGRC and C5DXA8_ZYGRC and C5DP90_ZYGRC)

288. glycine-cleavage complex (lipoamide) (No1) (r_0505No1)
   3.0899e-07 prot_C5DPI0 [cytoplasm] + 3.0899e-07 prot_C5DSK7 [cytoplasm] + 3.0899e-07 prot_C5DXA8 [cytoplasm] + 3.0899e-07 prot_C5E4R6 [cytoplasm] + pmet_r_0505 [mitochondrion] -> H+ [mitochondrion] + lipoamide [mitochondrion] + NADH [mitochondrion]
   Genes: C5DSK7_ZYGRC and C5DPI0_ZYGRC and C5DXA8_ZYGRC and C5E4R6_ZYGRC

289. glycine-cleavage complex (lipoamide) (No1) (r_0504No1)
   H+ [mitochondrion] + L-glycine [mitochondrion] + lipoamide [mitochondrion] + 4.2801e-07 prot_C5DPI0 [cytoplasm] + 4.2801e-07 prot_C5DSK7 [cytoplasm] + 4.2801e-07 prot_C5DXA8 [cytoplasm] + 4.2801e-07 prot_C5E4R6 [cytoplasm] -> CO2 [mitochondrion] + S(8)-aminomethyldihydrolipoamide [mitochondrion]
   Genes: C5DSK7_ZYGRC and C5DPI0_ZYGRC and C5DXA8_ZYGRC and C5E4R6_ZYGRC

290. glycine-cleavage system (lipoamide) (No1) (r_0509No1)
   S(8)-aminomethyldihydrolipoamide [mitochondrion] + THF [mitochondrion] + 3.0899e-07 prot_C5DPI0 [cytoplasm] + 3.0899e-07 prot_C5DSK7 [cytoplasm] + 3.0899e-07 prot_C5DXA8 [cytoplasm] + 3.0899e-07 prot_C5E4R6 [cytoplasm] -> 5,10-methylenetetrahydrofolate [mitochondrion] + ammonium [mitochondrion] + dihydrolipoamide [mitochondrion]
   Genes: C5DSK7_ZYGRC and C5DPI0_ZYGRC and C5DXA8_ZYGRC and C5E4R6_ZYGRC

291. glycine hydroxymethyltransferase (reversible) (arm) (arm_r_0503_REV)
   5,10-methylenetetrahydrofolate + H2O + L-glycine -> pmet_r_0503_REV  (mitochondrion)
   Genes: C5DRK3_ZYGRC or C5DX90_ZYGRC

292. glycine hydroxymethyltransferase (reversible) (No1) (r_0503_REVNo1)
   1.7581e-05 prot_C5DRK3 [cytoplasm] + pmet_r_0503_REV [mitochondrion] -> L-serine [mitochondrion] + THF [mitochondrion]
   Genes: C5DRK3_ZYGRC

293. glycine hydroxymethyltransferase (arm) (arm_r_0503)
   L-serine + THF -> pmet_r_0503  (mitochondrion)
   Genes: C5DRK3_ZYGRC or C5DX90_ZYGRC

294. glycine hydroxymethyltransferase (No1) (r_0503No1)
   1.8519e-05 prot_C5DRK3 [cytoplasm] + pmet_r_0503 [mitochondrion] -> 5,10-methylenetetrahydrofolate [mitochondrion] + H2O [mitochondrion] + L-glycine [mitochondrion]
   Genes: C5DRK3_ZYGRC

295. 5-aminolevulinate synthase (No1) (r_0081No1)
   H+ [mitochondrion] + L-glycine [mitochondrion] + succinyl-CoA [mitochondrion] + 0.00042215 prot_C5DQA9 [cytoplasm] -> 5-aminolevulinate [mitochondrion] + CO2 [mitochondrion] + CoA [mitochondrion]
   Genes: C5DQA9_ZYGRC

296. glycine cleavage system (No1) (r_0501No1)
   L-glycine [mitochondrion] + NAD [mitochondrion] + THF [mitochondrion] + 3.0899e-07 prot_C5DPI0 [cytoplasm] + 3.0899e-07 prot_C5DSK7 [cytoplasm] + 3.0899e-07 prot_C5DXA8 [cytoplasm] + 3.0899e-07 prot_C5E4R6 [cytoplasm] -> 5,10-methylenetetrahydrofolate [mitochondrion] + ammonium [mitochondrion] + CO2 [mitochondrion] + NADH [mitochondrion]
   Genes: C5DSK7_ZYGRC and C5DPI0_ZYGRC and C5DXA8_ZYGRC and C5E4R6_ZYGRC

297. glycine-cleavage complex (lipoylprotein) (No1) (r_0506No1)
   H+ [mitochondrion] + L-glycine [mitochondrion] + lipoylprotein [mitochondrion] + 3.0899e-07 prot_C5DPI0 [cytoplasm] + 3.0899e-07 prot_C5DSK7 [cytoplasm] + 3.0899e-07 prot_C5DXA8 [cytoplasm] + 3.0899e-07 prot_C5E4R6 [cytoplasm] -> CO2 [mitochondrion] + S(8)-aminomethyldihydrolipoylprotein [mitochondrion]
   Genes: C5DSK7_ZYGRC and C5DPI0_ZYGRC and C5DXA8_ZYGRC and C5E4R6_ZYGRC

298. glycine-cleavage complex (lipoylprotein) (No1) (r_0507No1)
   S(8)-aminomethyldihydrolipoylprotein [mitochondrion] + THF [mitochondrion] + 3.0899e-07 prot_C5DPI0 [cytoplasm] + 3.0899e-07 prot_C5DSK7 [cytoplasm] + 3.0899e-07 prot_C5DXA8 [cytoplasm] + 3.0899e-07 prot_C5E4R6 [cytoplasm] -> 5,10-methylenetetrahydrofolate [mitochondrion] + ammonium [mitochondrion] + dihydrolipoylprotein [mitochondrion]
   Genes: C5DSK7_ZYGRC and C5DPI0_ZYGRC and C5DXA8_ZYGRC and C5E4R6_ZYGRC

299. glycine-cleavage complex (lipoylprotein) (No1) (r_0508No1)
   dihydrolipoylprotein [mitochondrion] + NAD [mitochondrion] + 3.0899e-07 prot_C5DPI0 [cytoplasm] + 3.0899e-07 prot_C5DSK7 [cytoplasm] + 3.0899e-07 prot_C5DXA8 [cytoplasm] + 3.0899e-07 prot_C5E4R6 [cytoplasm] -> H+ [mitochondrion] + lipoylprotein [mitochondrion] + NADH [mitochondrion]
   Genes: C5DSK7_ZYGRC and C5DPI0_ZYGRC and C5DXA8_ZYGRC and C5E4R6_ZYGRC

300. glycine hydroxymethyltransferase (No2) (r_0503No2)
   1.8519e-05 prot_C5DX90 [cytoplasm] + pmet_r_0503 [mitochondrion] -> 5,10-methylenetetrahydrofolate [mitochondrion] + H2O [mitochondrion] + L-glycine [mitochondrion]
   Genes: C5DX90_ZYGRC

301. glycine hydroxymethyltransferase (reversible) (No2) (r_0503_REVNo2)
   1.7581e-05 prot_C5DX90 [cytoplasm] + pmet_r_0503_REV [mitochondrion] -> L-serine [mitochondrion] + THF [mitochondrion]
   Genes: C5DX90_ZYGRC

302. glycine-cleavage complex (lipoamide) (No2) (r_0505No2)
   3.0899e-07 prot_C5DXA8 [cytoplasm] + pmet_r_0505 [mitochondrion] + 3.0899e-07 prot_C5DP90 [cytoplasm] + 3.0899e-07 prot_C5DY60 [cytoplasm] -> H+ [mitochondrion] + lipoamide [mitochondrion] + NADH [mitochondrion]
   Genes: C5DY60_ZYGRC and C5DXA8_ZYGRC and C5DP90_ZYGRC

303. succinate-CoA ligase (ADP-forming) (No1) (r_1022No1)
   ADP [mitochondrion] + phosphate [mitochondrion] + succinyl-CoA [mitochondrion] + 1.382e-06 prot_C5DW24 [cytoplasm] + 1.382e-06 prot_C5DYJ8 [cytoplasm] -> ATP [mitochondrion] + CoA [mitochondrion] + succinate [mitochondrion]
   Genes: C5DYJ8_ZYGRC and C5DW24_ZYGRC

304. succinate dehydrogenase (ubiquinone-6) (No1) (r_1021No1)
   succinate [mitochondrion] + ubiquinone-6 [mitochondrion] + 1.6633e-06 prot_C5DSX9 [cytoplasm] + 1.6633e-06 prot_C5DTR7 [cytoplasm] + 1.6633e-06 prot_C5DZW6 [cytoplasm] + 1.6633e-06 prot_C5E1E5 [cytoplasm] -> fumarate [mitochondrion] + ubiquinol-6 [mitochondrion]
   Genes: ZYRO0C03828g [C5DSX9_ZYGRC] and C5DTR7_ZYGRC and C5E1E5_ZYGRC and C5DZW6_ZYGRC

305. fumarase (r_0451), EC 4.2.1.2
   fumarate + H2O -> (S)-malate  (mitochondrion)
   Genes: C5DTE8_ZYGRC

306. fumarase (reversible) (r_0451_REV), EC 4.2.1.2
   (S)-malate -> fumarate + H2O  (mitochondrion)
   Genes: C5DTE8_ZYGRC

307. succinate dehydrogenase (ubiquinone-6) (reversible) (No1) (r_1021_REVNo1)
   fumarate [mitochondrion] + ubiquinol-6 [mitochondrion] + 4.6296e-06 prot_C5DSX9 [cytoplasm] + 4.6296e-06 prot_C5DTR7 [cytoplasm] + 4.6296e-06 prot_C5DZW6 [cytoplasm] + 4.6296e-06 prot_C5E1E5 [cytoplasm] -> succinate [mitochondrion] + ubiquinone-6 [mitochondrion]
   Genes: ZYRO0C03828g [C5DSX9_ZYGRC] and C5DTR7_ZYGRC and C5E1E5_ZYGRC and C5DZW6_ZYGRC

308. malate dehydrogenase (No1) (r_0713No1)
   (S)-malate [mitochondrion] + NAD [mitochondrion] + 1.5432e-05 prot_C5E3W9 [cytoplasm] -> H+ [mitochondrion] + NADH [mitochondrion] + oxaloacetate [mitochondrion]
   Genes: C5E3W9_ZYGRC

309. 2-methylcitrate synthase (r_0028), EC 2.3.3.1
   H2O + oxaloacetate + propionyl-CoA -> 2-methylcitrate + CoA + H+  (mitochondrion)
   Genes: C5DXE7_ZYGRC

310. aspartate transaminase (No1) (r_0217No1)
   L-glutamate [mitochondrion] + oxaloacetate [mitochondrion] + 4.8393e-07 prot_C5DZC7 [cytoplasm] -> 2-oxoglutarate [mitochondrion] + L-aspartate [mitochondrion]
   Genes: C5DZC7_ZYGRC

311. valine transaminase, mitochondiral (No1) (r_1088No1)
   2-oxoglutarate [mitochondrion] + L-valine [mitochondrion] + 2.2474e-07 prot_C5E1Q1 [cytoplasm] -> 3-methyl-2-oxobutanoate [mitochondrion] + L-glutamate [mitochondrion]
   Genes: C5E1Q1_ZYGRC

312. valine transaminase, mitochondiral (reversible) (No1) (r_1088_REVNo1)
   3-methyl-2-oxobutanoate [mitochondrion] + L-glutamate [mitochondrion] + 2.584e-07 prot_C5E1Q1 [cytoplasm] -> 2-oxoglutarate [mitochondrion] + L-valine [mitochondrion]
   Genes: C5E1Q1_ZYGRC

313. glutamyl-tRNA synthetase (r_0480), EC 6.1.1.17
   ATP + L-glutamate + tRNA(Glu) -> AMP + diphosphate + Glu-tRNA(Glu)  (mitochondrion)
   Genes: C5DVD5_ZYGRC

314. N-acteylglutamate synthase (No1) (r_0761No1)
   acetyl-CoA [mitochondrion] + L-glutamate [mitochondrion] + 1.1273e-06 prot_C5E1I0 [cytoplasm] -> CoA [mitochondrion] + H+ [mitochondrion] + N-acetyl-L-glutamate [mitochondrion]
   Genes: C5E1I0_ZYGRC

315. acetylglutamate kinase (r_0115), EC 1.2.1.38, 2.7.2.8
   ATP + N-acetyl-L-glutamate -> ADP + N-acetyl-L-gamma-glutamyl phosphate  (mitochondrion)
   Genes: C5DTG7_ZYGRC

316. N-acetyl-g-glutamyl-phosphate reductase (r_0759), EC 1.2.1.38, 2.7.2.8
   H+ + N-acetyl-L-gamma-glutamyl phosphate + NADPH -> 2-acetamido-5-oxopentanoate + NADP(+) + phosphate  (mitochondrion)
   Genes: C5DTG7_ZYGRC

317. aldehyde dehydrogenase (acetylaldehyde, NADP) (r_0175), EC 1.2.1.5
   acetaldehyde + H2O + NADP(+) -> acetate + 2 H+ + NADPH  (mitochondrion)
   Genes: C5DSI8_ZYGRC or C5DTH7_ZYGRC

318. aldehyde dehydrogenase (indole-3-acetaldehyde, NADP) (r_0178), EC 1.2.1.5
   H2O + indol-3-ylacetaldehyde + NADP(+) -> 2 H+ + indole-3-acetate + NADPH  (mitochondrion)
   Genes: C5DSI8_ZYGRC or C5DTH7_ZYGRC

319. isocitrate dehydrogenase (arm) (arm_r_2131)
   isocitrate + NADP(+) -> pmet_r_2131  (mitochondrion)
   Genes: ZYRO0E05016g [C5E4D4_ZYGRC] or C5DRZ2_ZYGRC

320. isocitrate dehydrogenase (No1) (r_2131No1)
   4.7646e-06 prot_C5E4D4 [cytoplasm] + pmet_r_2131 [mitochondrion] -> 2-oxoglutarate [mitochondrion] + CO2 [mitochondrion] + NADPH [mitochondrion]
   Genes: ZYRO0E05016g [C5E4D4_ZYGRC]

321. isocitrate dehydrogenase (No2) (r_2131No2)
   4.7646e-06 prot_C5DRZ2 [cytoplasm] + pmet_r_2131 [mitochondrion] -> 2-oxoglutarate [mitochondrion] + CO2 [mitochondrion] + NADPH [mitochondrion]
   Genes: C5DRZ2_ZYGRC

322. N-acteylglutamate synthase (reversible) (No1) (r_0761_REVNo1)
   CoA [mitochondrion] + H+ [mitochondrion] + N-acetyl-L-glutamate [mitochondrion] + 1.1273e-06 prot_C5E1I0 [cytoplasm] -> acetyl-CoA [mitochondrion] + L-glutamate [mitochondrion]
   Genes: C5E1I0_ZYGRC

323. hydroxymethylglutaryl CoA synthase (No1) (r_0560No1)
   acetoacetyl-CoA [mitochondrion] + acetyl-CoA [mitochondrion] + H2O [mitochondrion] + 0.0041646 prot_C5DP64 [cytoplasm] -> 3-hydroxy-3-methylglutaryl-CoA [mitochondrion] + CoA [mitochondrion] + H+ [mitochondrion]
   Genes: C5DP64_ZYGRC

324. malate dehydrogenase (reversible) (No1) (r_0713_REVNo1)
   H+ [mitochondrion] + NADH [mitochondrion] + oxaloacetate [mitochondrion] + 6.101e-08 prot_C5E3W9 [cytoplasm] -> (S)-malate [mitochondrion] + NAD [mitochondrion]
   Genes: C5E3W9_ZYGRC

325. cis-aconitate(3-) to isocitrate (reversible) (arm) (arm_r_0280_REV)
   isocitrate -> pmet_r_0280_REV  (mitochondrion)
   Genes: C5DUM4_ZYGRC or C5E1M3_ZYGRC

326. cis-aconitate(3-) to isocitrate (reversible) (No1) (r_0280_REVNo1)
   1.382e-10 prot_C5DUM4 [cytoplasm] + pmet_r_0280_REV [mitochondrion] -> cis-aconitate [mitochondrion] + H2O [mitochondrion]
   Genes: C5DUM4_ZYGRC

327. citrate to cis-aconitate(3-) (reversible) (arm) (arm_r_0302_REV)
   cis-aconitate + H2O -> pmet_r_0302_REV  (mitochondrion)
   Genes: C5DUM4_ZYGRC or C5E1M3_ZYGRC

328. citrate to cis-aconitate(3-) (reversible) (No1) (r_0302_REVNo1)
   1.382e-10 prot_C5DUM4 [cytoplasm] + pmet_r_0302_REV [mitochondrion] -> citrate [mitochondrion]
   Genes: C5DUM4_ZYGRC

329. citrate to cis-aconitate(3-) (reversible) (No2) (r_0302_REVNo2)
   1.382e-10 prot_C5E1M3 [cytoplasm] + pmet_r_0302_REV [mitochondrion] -> citrate [mitochondrion]
   Genes: C5E1M3_ZYGRC

330. cis-aconitate(3-) to isocitrate (reversible) (No2) (r_0280_REVNo2)
   1.382e-10 prot_C5E1M3 [cytoplasm] + pmet_r_0280_REV [mitochondrion] -> cis-aconitate [mitochondrion] + H2O [mitochondrion]
   Genes: C5E1M3_ZYGRC

331. cis-aconitate(3-) to isocitrate (No2) (r_0280No2)
   pmet_r_0280 [mitochondrion] + 1.382e-10 prot_C5E1M3 [cytoplasm] -> isocitrate [mitochondrion]
   Genes: C5E1M3_ZYGRC

332. citrate to cis-aconitate(3-) (No2) (r_0302No2)
   1.382e-10 prot_C5E1M3 [cytoplasm] + pmet_r_0302 [mitochondrion] -> cis-aconitate [mitochondrion] + H2O [mitochondrion]
   Genes: C5E1M3_ZYGRC

333. acetyl-CoA synthetase (No2) (r_0113No2)
   4.1708e-06 prot_C5DYN3 [cytoplasm] + pmet_r_0113 [mitochondrion] -> acetyl-CoA [mitochondrion] + AMP [mitochondrion] + diphosphate [mitochondrion]
   Genes: C5DYN3_ZYGRC

334. aldehyde dehydrogenase (indole-3-acetaldehyde, NAD) (r_0176), EC 1.2.1.5
   H2O + indol-3-ylacetaldehyde + NAD -> 2 H+ + indole-3-acetate + NADH  (mitochondrion)
   Genes: C5DSI8_ZYGRC or C5DTH7_ZYGRC

335. aldehyde dehydrogenase (isoamyl alcohol, NAD) (r_0180), EC 1.1.1.1
   3-methylbutanal + H+ + NADH -> isoamylol + NAD  (mitochondrion)
   Genes: ZYRO0C12562g [C5DTZ6_ZYGRC] or ZYRO0G03410g [C5DZD3_ZYGRC] or ZYRO0C12562g [C5DTZ6_ZYGRC]

336. aldehyde dehydrogenase (isobutyl alcohol, NAD) (r_0183), EC 1.1.1.1
   H+ + isobutyraldehyde + NADH -> isobutanol + NAD  (mitochondrion)
   Genes: ZYRO0C12562g [C5DTZ6_ZYGRC] or ZYRO0G03410g [C5DZD3_ZYGRC] or ZYRO0C12562g [C5DTZ6_ZYGRC]

337. aldehyde dehydrogenase (phenylacetaldehyde, NAD) (r_0185), EC 1.2.1.3
   H2O + NAD + phenylacetaldehyde -> 2 H+ + NADH + phenylacetic acid  (cytoplasm)
   Genes: ZYRO0A07216g [C5DPY8_ZYGRC] or C5DPZ0_ZYGRC

338. aldehyde dehydrogenase (tryptophol, NAD) (r_0187), EC 1.1.1.1
   H+ + indol-3-ylacetaldehyde + NADH -> NAD + tryptophol  (mitochondrion)
   Genes: ZYRO0C12562g [C5DTZ6_ZYGRC] or ZYRO0G03410g [C5DZD3_ZYGRC] or ZYRO0C12562g [C5DTZ6_ZYGRC]

339. Aminobutyraldehyde dehydrogenase (r_0201), EC 1.2.1.5
   4-aminobutanal + H2O + NAD -> gamma-aminobutyrate + 2 H+ + NADH  (mitochondrion)
   Genes: C5DSI8_ZYGRC or C5DTH7_ZYGRC

340. C-5 sterol desaturase (r_0242), EC 1.14.19.20
   episterol + H+ + NADPH + oxygen -> ergosta-5,7,24(28)-trien-3beta-ol + 2 H2O + NADP(+)  (cytoplasm)
   Genes: C5DX93_ZYGRC

341. cysteine synthase (r_0312), EC 2.5.1.47, 2.5.1.49
   hydrogen sulfide + O-acetyl-L-serine -> acetate + H+ + L-cysteine  (cytoplasm)
   Genes: C5E1M5_ZYGRC

342. cystathionine gamma-synthase (r_0311), EC 2.5.1.48
   L-cysteine + O-acetyl-L-homoserine -> acetate + H+ + L-cystathionine  (cytoplasm)
   Genes: C5DRG8_ZYGRC

343. cystathionine b-lyase (r_0308), EC 4.4.1.8
   H2O + L-cystathionine -> ammonium + L-homocysteine + pyruvate  (cytoplasm)
   Genes: ZYRO0G19184g [C5E198_ZYGRC]

344. 5-methyltetrahydropteroyltriglutamate-homocysteine S-methyltransferase (r_0085), EC 2.1.1.14
   5-methyltetrahydropteroyltri-L-glutamic acid + L-homocysteine -> L-methionine + tetrahydropteroyltri-L-glutamic acid  (cytoplasm)
   Genes: C5DQU3_ZYGRC

345. methionine adenosyltransferase (No1) (r_0726No1)
   ATP + H2O + L-methionine + 7.21501e-10 prot_C5DZ08 -> diphosphate + phosphate + S-adenosyl-L-methionine  (cytoplasm)
   Genes: C5DZ08_ZYGRC

346. uroporphyrinogen methyltransferase (r_1082), EC 2.1.1.107
   2 S-adenosyl-L-methionine + uroporphyrinogen III -> H+ + precorrin-2 + 2 S-adenosyl-L-homocysteine  (cytoplasm)
   Genes: ZYRO0B15796g [C5DSC7_ZYGRC]

347. sirohydrochlorin dehydrogenase (r_0998), EC 1.3.1.76, 4.99.1.4
   NAD + precorrin-2 -> H+ + NADH + sirohydrochlorin  (cytoplasm)
   Genes: C5DT33_ZYGRC

348. sirohydrochlorin ferrochetalase (r_0999), EC 1.3.1.76, 4.99.1.4
   iron(2+) + sirohydrochlorin -> 3 H+ + siroheme  (cytoplasm)
   Genes: C5DT33_ZYGRC

349. S-adenosyl-methionine delta-24-sterol-c-methyltransferase (No1) (r_0986No1)
   S-adenosyl-L-methionine + zymosterol + 0.025253 prot_C5DW78 -> fecosterol + H+ + S-adenosyl-L-homocysteine  (cytoplasm)
   Genes: C5DW78_ZYGRC